Phenylacetate degradation in Vallitalea guaymasensis

Class: Aromatic compound metabolism. Proteins placed by automatic annotation (unreviewed entries).

Member: phenylacetate--CoA ligase (EC 6.2.1.30). Genes: HYG85_14720 (A0A8J8SCT8), HYG85_14735 (A0A8J8SD53)
  2-phenylacetate + ATP + CoA = phenylacetyl-CoA + AMP + diphosphate [RHEA:20956]
